Organism: Pseudonocardia petroleophila. Proteins placed by automatic annotation (unreviewed entries).

Sub-pathway: L-kynurenine from L-tryptophan
Step 1 of 2: tryptophan 2,3-dioxygenase (EC 1.13.11.11). Genes: kynA (H6H00_21710, A0A7G7MDE6)
  L-tryptophan + O2 = N-formyl-L-kynurenine [RHEA:24536]

Pathway: L-tryptophan degradation via kynurenine pathway (amino-acid degradation) in Pseudonocardia petroleophila.
